Organism: Thermacetogenium phaeum DSM 12270, genome GCF_000305935.1 (Clostridia); 12 of 12 orthologous groups of one pathway present.

- ArgA, N-acetylglutamate synthase (COG1246; EC 2.3.1.1): TPH_RS00675 (WP_015049299.1, 161 aa)
  L-glutamate + acetyl-CoA = N-acetyl-L-glutamate + CoA + H(+)
- ArgJ, Glutamate N-acetyltransferase (ornithine transacetylase) (COG1364; EC 2.3.1.1;EC 2.3.1.35): TPH_RS12630 (WP_037999769.1, 400 aa)
  L-glutamate + acetyl-CoA = N-acetyl-L-glutamate + CoA + H(+); N(2)-acetyl-L-ornithine + L-glutamate = N-acetyl-L-glutamate + L-ornithine
- ArgB, N-acetylglutamate kinase (COG0548; EC 2.7.2.8): TPH_RS12625 (WP_015051581.1, 294 aa)
  N-acetyl-L-glutamate + ATP = N-acetyl-L-glutamyl 5-phosphate + ADP
- ArgC, N-acetyl-gamma-glutamylphosphate reductase (COG0002; EC 1.2.1.38): TPH_RS12635 (WP_015051583.1, 347 aa)
  N-acetyl-L-glutamate 5-semialdehyde + phosphate + NADP(+) = N-acetyl-L-glutamyl 5-phosphate + NADPH + H(+)
- ArgD, Acetylornithine aminotransferase (COG0160; EC 2.6.1.11): TPH_RS11090 (WP_015051295.1, 431 aa)
  N(2)-acetyl-L-ornithine + 2-oxoglutarate = N-acetyl-L-glutamate 5-semialdehyde + L-glutamate
- ArgD, Acetylornithine aminotransferase (COG4992; EC 2.6.1.11;EC 2.6.1.17): TPH_RS06655 (WP_015050424.1, 462 aa), TPH_RS12620 (WP_037999771.1, 394 aa)
  N(2)-acetyl-L-ornithine + 2-oxoglutarate = N-acetyl-L-glutamate 5-semialdehyde + L-glutamate; N-succinyl-(2S,6S)-2,6-diaminopimelate + 2-oxoglutarate = (S)-2-succinylamino-6-oxoheptanedioate + L-glutamate
- ArgE, Acetylornithine deacetylase (COG0624; EC 3.5.1.16): TPH_RS08480 (WP_037998982.1, 410 aa), TPH_RS13435 (WP_015051731.1, 395 aa)
  N(2)-acetyl-L-ornithine + H2O = L-ornithine + acetate
- CarA, Carbamoylphosphate synthase small subunit (COG0505; EC 6.3.5.5): TPH_RS07230 (WP_015050535.1, 354 aa)
  hydrogencarbonate + L-glutamine + 2 ATP + H2O = carbamoyl phosphate + L-glutamate + 2 ADP + phosphate + 2 H(+)
- CarB, Carbamoylphosphate synthase large subunit (COG0458; EC 6.3.5.5): TPH_RS07225 (WP_028990982.1, 1067 aa), TPH_RS12280 (WP_015051512.1, 377 aa)
  hydrogencarbonate + L-glutamine + 2 ATP + H2O = carbamoyl phosphate + L-glutamate + 2 ADP + phosphate + 2 H(+)
- ArgF, Ornithine carbamoyltransferase (COG0078; EC 2.1.3.3): TPH_RS12615 (WP_015051579.1, 315 aa)
  carbamoyl phosphate + L-ornithine = L-citrulline + phosphate + H(+)
- ArgG, Argininosuccinate synthase (COG0137; EC 6.3.4.5): TPH_RS12610 (WP_015051578.1, 400 aa)
  L-citrulline + L-aspartate + ATP = 2-(N(omega)-L-arginino)succinate + AMP + diphosphate + H(+)
- ArgH, Argininosuccinate lyase (COG0165; EC 4.3.2.1): TPH_RS12605 (WP_015051577.1, 548 aa)
  2-(N(omega)-L-arginino)succinate = fumarate + L-arginine

Pathway or system: Arginine biosynthesis.
